Urea cycle in Photobacterium phosphoreum
Subsystem of Photobacterium_phosphoreum_S39_bc34 (TheMEMOLab/SalmonMicrobialGenomeAtlas_SMGA), a genome-scale metabolic model of Photobacterium phosphoreum. It holds 5 reactions and 8 genes.

1. N-acetylglutamate synthase (ACGS), EC 2.3.1.1
   Acetyl-CoA + L-glutamate -> N-acetyl-L-glutamate(2-) + CoA + H+  (cytosol)
   Genes: (Photobacterium_phosphoreum_S39_bc34__testmultiplegenomes.RAST.CDS.2053 or Photobacterium_phosphoreum_S39_bc34__testmultiplegenomes.RAST.CDS.552 or Photobacterium_phosphoreum_S39_bc34__testmultiplegenomes.RAST.CDS.362 or Photobacterium_phosphoreum_S39_bc34__testmultiplegenomes.RAST.CDS.2395) or Photobacterium_phosphoreum_S39_bc34__testmultiplegenomes.RAST.CDS.360

2. Acetylornithine deacetylase, reversible (ACODAr)
   N(2)-acetyl-L-ornithine + H2O <-> Acetate + Ornithine  (cytosol)
   Genes: Photobacterium_phosphoreum_S39_bc34__testmultiplegenomes.RAST.CDS.2727

3. ornithine carbamoyltransferase (OCBT), EC 2.1.3.3
   Carbamoyl phosphate + Ornithine <-> L-citrulline + H+ + phosphate  (cytosol)
   Genes: Photobacterium_phosphoreum_S39_bc34__testmultiplegenomes.RAST.CDS.1483

4. N-acetyl-g-glutamyl-phosphate reductase (AGPR), EC 1.2.1.38
   2-acetamido-5-oxopentanoate + NADP+ + phosphate <-> N-acetyl-L-gamma-glutamyl phosphate(3-) + H+ + NADPH  (cytosol)
   Genes: Photobacterium_phosphoreum_S39_bc34__testmultiplegenomes.RAST.CDS.2050

5. L-Glutamate 5-Semialdehyde Dehydratase (Spontaneous) (G5SADs)
   L-Glutamate 5-semialdehyde -> 1-Pyrroline-5-carboxylate + H2O + H+  (cytosol)